Fatty acid synthesis in Odoribacter splanchnicus ERR2230125
Subsystem of AGORA2 Odoribacter splanchnicus ERR2230125, a genome-scale metabolic model of Odoribacter splanchnicus ERR2230125, version 2.01. It holds 103 reactions and 16 genes.
Reactions are grouped by the subsystem they have in other AGORA2 strains.

- H+ + NADH + trans-Dec-2-enoyl-[acyl-carrier protein] → Decanoyl-ACP (n-C10:0ACP) + NAD+ in the cytoplasm. enoyl-[acyl-carrier-protein] reductase (NADH) (n-C10:0) (EC 1.3.1.9), encoded by ERR2230125.contigs.RAST.CDS.2894. MetaNetX MNXR68768.
- Decanoyl-ACP (n-C10:0ACP) + H+ + Malonyl-[acyl-carrier protein] → 3-Oxododecanoyl-[acyl-carrier protein] + acyl carrier protein + CO2 in the cytoplasm. 3-oxoacyl-[acyl-carrier-protein] synthase (n-C12:0) (EC 2.3.1.41), encoded by ERR2230125.contigs.RAST.CDS.642 and (ERR2230125.contigs.RAST.CDS.893 or ERR2230125.contigs.RAST.CDS.3768 or ERR2230125.contigs.RAST.CDS.2798). MetaNetX MNXR81381.
- 3-Oxododecanoyl-[acyl-carrier protein] + H+ + NADPH ⇌ (R)-3-Hydroxydodecanoyl-[acyl-carrier protein] + NADP+ in the cytoplasm. 3-oxoacyl-[acyl-carrier-protein] reductase (n-C12:0) (EC 1.1.1.100), encoded by ERR2230125.contigs.RAST.CDS.896 or ERR2230125.contigs.RAST.CDS.3482 or ERR2230125.contigs.RAST.CDS.870. MetaNetX MNXR68184.
- acyl carrier protein + CO2 + H2O + Myristoyl-ACP (n-C14:0ACP) + 2 NADP+ → Dodecanoyl-ACP (n-C12:0ACP) + 3 H+ + Malonyl-[acyl-carrier protein] + 2 NADPH in the cytoplasm. Fatty-acyl-ACP synthase (n-C14:0ACP), reversed, no gene assigned. MetaNetX MNXR55397.
- Dodecanoyl-ACP (n-C12:0ACP) + H+ + Malonyl-[acyl-carrier protein] → 3-Oxotetradecanoyl-[acyl-carrier protein] + acyl carrier protein + CO2 in the cytoplasm. 3-oxoacyl-[acyl-carrier-protein] synthase (n-C14:0) (EC 2.3.1.41), encoded by (ERR2230125.contigs.RAST.CDS.2798 or ERR2230125.contigs.RAST.CDS.3768 or ERR2230125.contigs.RAST.CDS.893) and ERR2230125.contigs.RAST.CDS.642. MetaNetX MNXR81382.
- 3-Oxotetradecanoyl-[acyl-carrier protein] + H+ + NADPH ⇌ (R)-3-Hydroxytetradecanoyl-[acyl-carrier protein] + NADP+ in the cytoplasm. 3-oxoacyl-[acyl-carrier-protein] reductase (n-C14:0) (EC 1.1.1.100), encoded by ERR2230125.contigs.RAST.CDS.870 or ERR2230125.contigs.RAST.CDS.3482 or ERR2230125.contigs.RAST.CDS.896. MetaNetX MNXR68185.
- H+ + Malonyl-[acyl-carrier protein] + Octanoyl-ACP (n-C8:0ACP) → 3-Oxodecanoyl-[acyl-carrier protein] + acyl carrier protein + CO2 in the cytoplasm. 3-oxoacyl-[acyl-carrier-protein] synthase (n-C10:0) (EC 2.3.1.41), encoded by ERR2230125.contigs.RAST.CDS.642 and (ERR2230125.contigs.RAST.CDS.3768 or ERR2230125.contigs.RAST.CDS.2798 or ERR2230125.contigs.RAST.CDS.893). MetaNetX MNXR81380.
- 3-Oxodecanoyl-[acyl-carrier protein] + H+ + NADPH ⇌ (R)-3-Hydroxydecanoyl-[acyl-carrier protein] + NADP+ in the cytoplasm. 3-oxoacyl-[acyl-carrier-protein] reductase (n-C10:0) (EC 1.1.1.100), encoded by ERR2230125.contigs.RAST.CDS.896 or ERR2230125.contigs.RAST.CDS.3482 or ERR2230125.contigs.RAST.CDS.870. MetaNetX MNXR68183.
- 10-methyl-undecanoyl-ACP + H+ + Malonyl-[acyl-carrier protein] → 12-methyl-3-oxo-tridecanoyl-ACP + acyl carrier protein + CO2 in the cytoplasm. 10-methyl-undecanoyl-ACPmalonyl-[acyl-carrier-protein] C-acyltransferase (decarboxylating) (EC 2.3.1.41), encoded by (ERR2230125.contigs.RAST.CDS.893 or ERR2230125.contigs.RAST.CDS.3768 or ERR2230125.contigs.RAST.CDS.2798) and ERR2230125.contigs.RAST.CDS.642. MetaNetX MNXR47572.
- 12-methyl-3-oxo-tridecanoyl-ACP + H+ + NADPH ⇌ 12-methyl-3-hydroxy-tridecanoyl-ACP + NADP+ in the cytoplasm. 12-methyl-3-oxo-tridecanoyl-ACPNADP+ oxidoreductase (EC 1.1.1.100), encoded by ERR2230125.contigs.RAST.CDS.896 or ERR2230125.contigs.RAST.CDS.3482 or ERR2230125.contigs.RAST.CDS.870. MetaNetX MNXR27700.
- 10-methyl-dodecanoyl-ACP + H+ + Malonyl-[acyl-carrier protein] → 12-methyl-3-oxo-tetra-decanoyl-ACP + acyl carrier protein + CO2 in the cytoplasm. 10-methyl-dodecanoyl-ACPmalonyl-[acyl-carrier-protein] C-acyltransferase (decarboxylating) (EC 2.3.1.41), encoded by (ERR2230125.contigs.RAST.CDS.893 or ERR2230125.contigs.RAST.CDS.2798 or ERR2230125.contigs.RAST.CDS.3768) and ERR2230125.contigs.RAST.CDS.642. MetaNetX MNXR47558.
- 12-methyl-3-oxo-tetra-decanoyl-ACP + H+ + NADPH ⇌ 12-methyl-3-hydroxy-tetra-decanoyl-ACP + NADP+ in the cytoplasm. 12-methyl-3-oxo-tetra-decanoyl-ACPNADP+ oxidoreductase (EC 1.1.1.100), encoded by ERR2230125.contigs.RAST.CDS.896 or ERR2230125.contigs.RAST.CDS.3482 or ERR2230125.contigs.RAST.CDS.870. MetaNetX MNXR27650.
- 12-methyl-3-hydroxy-tetra-decanoyl-ACP → 12-methyl-trans-tetra-dec-2-enoyl-ACP + H2O in the cytoplasm. 12-methyl-3-hydroxy-tetra-decanoyl-ACP hydro-lyase (EC 4.2.1.59), no gene assigned. MetaNetX MNXR27651.
- 12-methyl-trans-tetra-dec-2-enoyl-ACP + H+ + NADH → 12-methyl-tetra-decanoyl-ACP + NAD+ in the cytoplasm. 12-methyl-trans-tetra-dec-2-enoyl-ACPNAD+ oxidoreductase (A-specific) (EC 1.3.1.9), encoded by ERR2230125.contigs.RAST.CDS.2894. MetaNetX MNXR27711.
- 12-methyl-tetra-decanoyl-ACP + H+ + Malonyl-[acyl-carrier protein] → 14-methyl-3-oxo-hexa-decanoyl-ACP + acyl carrier protein + CO2 in the cytoplasm. 12-methyl-tetra-decanoyl-ACPmalonyl-[acyl-carrier-protein] C-acyltransferase (decarboxylating) (EC 2.3.1.41), encoded by (ERR2230125.contigs.RAST.CDS.893 or ERR2230125.contigs.RAST.CDS.3768 or ERR2230125.contigs.RAST.CDS.2798) and ERR2230125.contigs.RAST.CDS.642. MetaNetX MNXR47559.
- 14-methyl-3-oxo-hexa-decanoyl-ACP + H+ + NADPH ⇌ 14-methyl-3-hydroxy-hexa-decanoyl-ACP + NADP+ in the cytoplasm. 14-methyl-3-oxo-hexa-decanoyl-ACPNADP+ oxidoreductase (EC 1.1.1.100), encoded by ERR2230125.contigs.RAST.CDS.896 or ERR2230125.contigs.RAST.CDS.3482 or ERR2230125.contigs.RAST.CDS.870. MetaNetX MNXR27654.
- 14-methyl-3-hydroxy-hexa-decanoyl-ACP → 14-methyl-trans-hexa-dec-2-enoyl-ACP + H2O in the cytoplasm. 14-methyl-3-hydroxy-hexa-decanoyl-ACP hydro-lyase (EC 4.2.1.59), no gene assigned. MetaNetX MNXR27655.
- 14-methyl-trans-hexa-dec-2-enoyl-ACP + H+ + NADH → 14-methyl-hexa-decanoyl-ACP + NAD+ in the cytoplasm. 14-methyl-trans-hexa-dec-2-enoyl-ACPNAD+ oxidoreductase (A-specific) (EC 1.3.1.9), encoded by ERR2230125.contigs.RAST.CDS.2894. MetaNetX MNXR27712.
- 11-methyl-dodecanoyl-ACP + H+ + Malonyl-[acyl-carrier protein] → 13-methyl-3-oxo-tetra-decanoyl-ACP + acyl carrier protein + CO2 in the cytoplasm. 11-methyl-dodecanoyl-ACPmalonyl-[acyl-carrier-protein] C-acyltransferase (decarboxylating) (EC 2.3.1.41), encoded by ERR2230125.contigs.RAST.CDS.642 and (ERR2230125.contigs.RAST.CDS.893 or ERR2230125.contigs.RAST.CDS.3768 or ERR2230125.contigs.RAST.CDS.2798). MetaNetX MNXR47565.
- 13-methyl-3-oxo-tetra-decanoyl-ACP + H+ + NADPH ⇌ 13-methyl-3-hydroxy-tetra-decanoyl-ACP + NADP+ in the cytoplasm. 13-methyl-3-oxo-tetra-decanoyl-ACPNADP+ oxidoreductase (EC 1.1.1.100), encoded by ERR2230125.contigs.RAST.CDS.870 or ERR2230125.contigs.RAST.CDS.3482 or ERR2230125.contigs.RAST.CDS.896. MetaNetX MNXR27675.
- 13-methyl-3-hydroxy-tetra-decanoyl-ACP → 13-methyl-trans-tetra-dec-2-enoyl-ACP + H2O in the cytoplasm. 13-methyl-3-hydroxy-tetra-decanoyl-ACP hydro-lyase (EC 4.2.1.59), no gene assigned. MetaNetX MNXR27676.
- 13-methyl-trans-tetra-dec-2-enoyl-ACP + H+ + NADH → 13-methyl-tetra-decanoyl-ACP + NAD+ in the cytoplasm. 13-methyl-trans-tetra-dec-2-enoyl-ACPNAD+ oxidoreductase (A-specific) (EC 1.3.1.9), encoded by ERR2230125.contigs.RAST.CDS.2894. MetaNetX MNXR27717.
- 13-methyl-tetra-decanoyl-ACP + H+ + Malonyl-[acyl-carrier protein] → 15-methyl-3-oxo-hexa-decanoyl-ACP + acyl carrier protein + CO2 in the cytoplasm. 13-methyl-tetra-decanoyl-ACPmalonyl-[acyl-carrier-protein] C-acyltransferase (decarboxylating) (EC 2.3.1.41), encoded by (ERR2230125.contigs.RAST.CDS.893 or ERR2230125.contigs.RAST.CDS.2798 or ERR2230125.contigs.RAST.CDS.3768) and ERR2230125.contigs.RAST.CDS.642. MetaNetX MNXR47566.
- 15-methyl-3-oxo-hexa-decanoyl-ACP + H+ + NADPH ⇌ 15-methyl-3-hydroxy-hexa-decanoyl-ACP + NADP+ in the cytoplasm. 15-methyl-3-oxo-hexa-decanoyl-ACPNADP+ oxidoreductase (EC 1.1.1.100), encoded by ERR2230125.contigs.RAST.CDS.896 or ERR2230125.contigs.RAST.CDS.870 or ERR2230125.contigs.RAST.CDS.3482. MetaNetX MNXR27679.
- 15-methyl-3-hydroxy-hexa-decanoyl-ACP → 15-methyl-trans-hexa-dec-2-enoyl-ACP + H2O in the cytoplasm. 15-methyl-3-hydroxy-hexa-decanoyl-ACP hydro-lyase (EC 4.2.1.59), no gene assigned. MetaNetX MNXR27680.
- 15-methyl-trans-hexa-dec-2-enoyl-ACP + H+ + NADH → 15-methyl-hexa-decanoyl-ACP + NAD+ in the cytoplasm. 15-methyl-trans-hexa-dec-2-enoyl-ACPNAD+ oxidoreductase (A-specific) (EC 1.3.1.9), encoded by ERR2230125.contigs.RAST.CDS.2894. MetaNetX MNXR27718.
- 12-methyl-tridecanoyl-ACP + H+ + Malonyl-[acyl-carrier protein] → 14-methyl-3-oxo-pentadecanoyl-ACP + acyl carrier protein + CO2 in the cytoplasm. 12-methyl-tridecanoyl-ACPmalonyl-[acyl-carrier-protein] C-acyltransferase (decarboxylating) (EC 2.3.1.41), encoded by ERR2230125.contigs.RAST.CDS.642 and (ERR2230125.contigs.RAST.CDS.893 or ERR2230125.contigs.RAST.CDS.3768 or ERR2230125.contigs.RAST.CDS.2798). MetaNetX MNXR47573.
- 14-methyl-3-oxo-pentadecanoyl-ACP + H+ + NADPH ⇌ 14-methyl-3-hydroxy-pentadecanoyl-ACP + NADP+ in the cytoplasm. 14-methyl-3-oxo-pentadecanoyl-ACPNADP+ oxidoreductase (EC 1.1.1.100), encoded by ERR2230125.contigs.RAST.CDS.3482 or ERR2230125.contigs.RAST.CDS.870 or ERR2230125.contigs.RAST.CDS.896. MetaNetX MNXR27704.
- H+ + Malonyl-[acyl-carrier protein] + Myristoyl-ACP (n-C14:0ACP) → 3-Oxohexadecanoyl-[acyl-carrier protein] + acyl carrier protein + CO2 in the cytoplasm. 3-oxoacyl-[acyl-carrier-protein] synthase (n-C16:0) (EC 2.3.1.41), encoded by ERR2230125.contigs.RAST.CDS.642 and (ERR2230125.contigs.RAST.CDS.3768 or ERR2230125.contigs.RAST.CDS.2798 or ERR2230125.contigs.RAST.CDS.893). MetaNetX MNXR81383.
- 3-Oxohexadecanoyl-[acyl-carrier protein] + H+ + NADPH ⇌ R-3-hydroxypalmitoyl-[acyl-carrier protein] + NADP+ in the cytoplasm. 3-oxoacyl-[acyl-carrier-protein] reductase (n-C16:0) (EC 1.1.1.100), encoded by ERR2230125.contigs.RAST.CDS.896 or ERR2230125.contigs.RAST.CDS.3482 or ERR2230125.contigs.RAST.CDS.870. MetaNetX MNXR68186.
- H+ + Malonyl-[acyl-carrier protein] + Palmitoyl-ACP (n-C16:0ACP) → 3-Oxooctadecanoyl-[acyl-carrier protein] + acyl carrier protein + CO2 in the cytoplasm. 3-oxoacyl-[acyl-carrier-protein] synthase (n-C18:0) (EC 2.3.1.41), encoded by (ERR2230125.contigs.RAST.CDS.2798 or ERR2230125.contigs.RAST.CDS.3768 or ERR2230125.contigs.RAST.CDS.893) and ERR2230125.contigs.RAST.CDS.642. MetaNetX MNXR79893.
- 3-Oxooctadecanoyl-[acyl-carrier protein] + H+ + NADPH ⇌ (R)-3-Hydroxyoctadecanoyl-[acyl-carrier protein] + NADP+ in the cytoplasm. 3-oxoacyl-[acyl-carrier-protein] reductase (n-C18:0) (EC 1.1.1.100), encoded by ERR2230125.contigs.RAST.CDS.896 or ERR2230125.contigs.RAST.CDS.3482 or ERR2230125.contigs.RAST.CDS.870. MetaNetX MNXR27735.
- 2-methylpropionyl-ACP,isobutyryl-ACP + H+ + Malonyl-[acyl-carrier protein] → 4-methyl-3-oxo-pentanoyl-ACP + acyl carrier protein + CO2 in the cytoplasm. 2-methylpropionyl-ACPmalonyl-[acyl-carrier-protein] C-acyltransferase (decarboxylating) (EC 2.3.1.41), encoded by ERR2230125.contigs.RAST.CDS.642 and (ERR2230125.contigs.RAST.CDS.3768 or ERR2230125.contigs.RAST.CDS.2798 or ERR2230125.contigs.RAST.CDS.893). MetaNetX MNXR47568.
- 4-methyl-3-oxo-pentanoyl-ACP + H+ + NADPH ⇌ 4-methyl-3-hydroxy-pentanoyl-ACP + NADP+ in the cytoplasm. 4-methyl-3-oxo-pentanoyl-ACPNADP+ oxidoreductase (EC 1.1.1.100), encoded by ERR2230125.contigs.RAST.CDS.896 or ERR2230125.contigs.RAST.CDS.3482 or ERR2230125.contigs.RAST.CDS.870. MetaNetX MNXR27684.
- 3-methylbutanoyl-ACP,isovaleryl-ACP + H+ + Malonyl-[acyl-carrier protein] → 5-methyl-3-oxo-hexanoyl-ACP + acyl carrier protein + CO2 in the cytoplasm. 3-methylbutanoyl-ACPmalonyl-[acyl-carrier-protein] C-acyltransferase (decarboxylating) (EC 2.3.1.41), encoded by (ERR2230125.contigs.RAST.CDS.893 or ERR2230125.contigs.RAST.CDS.2798 or ERR2230125.contigs.RAST.CDS.3768) and ERR2230125.contigs.RAST.CDS.642. MetaNetX MNXR47561.
- 5-methyl-3-oxo-hexanoyl-ACP + H+ + NADPH ⇌ 5-methyl-3-hydroxy-hexanoyl-ACP + NADP+ in the cytoplasm. 5-methyl-3-oxo-hexanoyl-ACPNADP+ oxidoreductase (EC 1.1.1.100), encoded by ERR2230125.contigs.RAST.CDS.896 or ERR2230125.contigs.RAST.CDS.3482 or ERR2230125.contigs.RAST.CDS.870. MetaNetX MNXR27659.
- 5-methyl-3-hydroxy-hexanoyl-ACP → 5-methyl-trans-hex-2-enoyl-ACP + H2O in the cytoplasm. 5-methyl-3-hydroxy-hexanoyl-ACP hydro-lyase (EC 4.2.1.59), no gene assigned. MetaNetX MNXR27660.
- 5-methyl-trans-hex-2-enoyl-ACP + H+ + NADH → 5-methyl-hexanoyl-ACP + NAD+ in the cytoplasm. 5-methyl-trans-hex-2-enoyl-ACPNAD+ oxidoreductase (A-specific) (EC 1.3.1.9), encoded by ERR2230125.contigs.RAST.CDS.2894. MetaNetX MNXR27713.
- 5-methyl-hexanoyl-ACP + H+ + Malonyl-[acyl-carrier protein] → 7-methyl-3-oxo-octanoyl-ACP + acyl carrier protein + CO2 in the cytoplasm. 5-methyl-hexanoyl-ACPmalonyl-[acyl-carrier-protein] C-acyltransferase (decarboxylating) (EC 2.3.1.41), encoded by ERR2230125.contigs.RAST.CDS.642 and (ERR2230125.contigs.RAST.CDS.3768 or ERR2230125.contigs.RAST.CDS.2798 or ERR2230125.contigs.RAST.CDS.893). MetaNetX MNXR47562.
- 7-methyl-3-oxo-octanoyl-ACP + H+ + NADPH ⇌ 7-methyl-3-hydroxy-octanoyl-ACP + NADP+ in the cytoplasm. 7-methyl-3-oxo-octanoyl-ACPNADP+ oxidoreductase (EC 1.1.1.100), encoded by ERR2230125.contigs.RAST.CDS.896 or ERR2230125.contigs.RAST.CDS.870 or ERR2230125.contigs.RAST.CDS.3482. MetaNetX MNXR27663.
- 7-methyl-3-hydroxy-octanoyl-ACP → 7-methyl-trans-oct-2-enoyl-ACP + H2O in the cytoplasm. 7-methyl-3-hydroxy-octanoyl-ACP hydro-lyase (EC 4.2.1.59), no gene assigned. MetaNetX MNXR27664.
- 7-methyl-trans-oct-2-enoyl-ACP + H+ + NADH → 7-methyl-octanoyl-ACP + NAD+ in the cytoplasm. 7-methyl-trans-oct-2-enoyl-ACPNAD+ oxidoreductase (A-specific) (EC 1.3.1.9), encoded by ERR2230125.contigs.RAST.CDS.2894. MetaNetX MNXR27714.
- 7-methyl-octanoyl-ACP + H+ + Malonyl-[acyl-carrier protein] → 9-methyl-3-oxo-decanoyl-ACP + acyl carrier protein + CO2 in the cytoplasm. 7-methyl-octanoyl-ACPmalonyl-[acyl-carrier-protein] C-acyltransferase (decarboxylating) (EC 2.3.1.41), encoded by ERR2230125.contigs.RAST.CDS.642 and (ERR2230125.contigs.RAST.CDS.2798 or ERR2230125.contigs.RAST.CDS.3768 or ERR2230125.contigs.RAST.CDS.893). MetaNetX MNXR47563.
- 9-methyl-3-oxo-decanoyl-ACP + H+ + NADPH ⇌ 9-methyl-3-hydroxy-decanoyl-ACP + NADP+ in the cytoplasm. 9-methyl-3-oxo-decanoyl-ACPNADP+ oxidoreductase (EC 1.1.1.100), encoded by ERR2230125.contigs.RAST.CDS.870 or ERR2230125.contigs.RAST.CDS.3482 or ERR2230125.contigs.RAST.CDS.896. MetaNetX MNXR27667.
- 9-methyl-3-hydroxy-decanoyl-ACP → 9-methyl-trans-dec-2-enoyl-ACP + H2O in the cytoplasm. 9-methyl-3-hydroxy-decanoyl-ACP hydro-lyase (EC 4.2.1.59), no gene assigned. MetaNetX MNXR27668.
- 9-methyl-trans-dec-2-enoyl-ACP + H+ + NADH → 9-methyl-decanoyl-ACP + NAD+ in the cytoplasm. 9-methyl-trans-dec-2-enoyl-ACPNAD+ oxidoreductase (A-specific) (EC 1.3.1.9), encoded by ERR2230125.contigs.RAST.CDS.2894. MetaNetX MNXR27715.
- 9-methyl-decanoyl-ACP + H+ + Malonyl-[acyl-carrier protein] → 11-methyl-3-oxo-dodecanoyl-ACP + acyl carrier protein + CO2 in the cytoplasm. 9-methyl-decanoyl-ACPmalonyl-[acyl-carrier-protein] C-acyltransferase (decarboxylating) (EC 2.3.1.41), encoded by (ERR2230125.contigs.RAST.CDS.2798 or ERR2230125.contigs.RAST.CDS.3768 or ERR2230125.contigs.RAST.CDS.893) and ERR2230125.contigs.RAST.CDS.642. MetaNetX MNXR47564.
- 11-methyl-3-oxo-dodecanoyl-ACP + H+ + NADPH ⇌ 11-methyl-3-hydroxy-dodecanoyl-ACP + NADP+ in the cytoplasm. 11-methyl-3-oxo-dodecanoyl-ACPNADP+ oxidoreductase (EC 1.1.1.100), encoded by ERR2230125.contigs.RAST.CDS.896 or ERR2230125.contigs.RAST.CDS.870 or ERR2230125.contigs.RAST.CDS.3482. MetaNetX MNXR27671.
- 11-methyl-3-hydroxy-dodecanoyl-ACP → 11-methyl-trans-dodec-2-enoyl-ACP + H2O in the cytoplasm. 11-methyl-3-hydroxy-dodecanoyl-ACP hydro-lyase (EC 4.2.1.59), no gene assigned. MetaNetX MNXR27672.
- 11-methyl-trans-dodec-2-enoyl-ACP + H+ + NADH → 11-methyl-dodecanoyl-ACP + NAD+ in the cytoplasm. 11-methyl-trans-dodec-2-enoyl-ACPNAD+ oxidoreductase (A-specific) (EC 1.3.1.9), encoded by ERR2230125.contigs.RAST.CDS.2894. MetaNetX MNXR27716.
- 2-methylbutanoyl-ACP,2-methylbutyryl-ACP + H+ + Malonyl-[acyl-carrier protein] → 4-methyl-3-oxo-hexanoyl-ACP + acyl carrier protein + CO2 in the cytoplasm. 4-methyl-3-oxo-hexanoyl-ACPmalonyl-[acyl-carrier-protein] C-acyltransferase (decarboxylating) (EC 2.3.1.41), encoded by ERR2230125.contigs.RAST.CDS.642 and (ERR2230125.contigs.RAST.CDS.2798 or ERR2230125.contigs.RAST.CDS.3768 or ERR2230125.contigs.RAST.CDS.893). MetaNetX MNXR47554.
- 4-methyl-3-oxo-hexanoyl-ACP + H+ + NADPH ⇌ 4-methyl-3-hydroxy-hexanoyl-ACP + NADP+ in the cytoplasm. 4-methyl-3-oxo-hexanoyl-ACPNADP+ oxidoreductase (EC 1.1.1.100), encoded by ERR2230125.contigs.RAST.CDS.896 or ERR2230125.contigs.RAST.CDS.3482 or ERR2230125.contigs.RAST.CDS.870. MetaNetX MNXR27634.
- 4-methyl-3-hydroxy-hexanoyl-ACP → 4-methyl-trans-hex-2-enoyl-ACP + H2O in the cytoplasm. 4-methyl-3-hydroxy-hexanoyl-ACP hydro-lyase (EC 4.2.1.59), no gene assigned. MetaNetX MNXR27635.
- 4-methyl-trans-hex-2-enoyl-ACP + H+ + NADH → 4-methyl-hexanoyl-ACP + NAD+ in the cytoplasm. 4-methyl-trans-hex-2-enoyl-ACPNAD+ oxidoreductase (A-specific) (EC 1.3.1.9), encoded by ERR2230125.contigs.RAST.CDS.2894. MetaNetX MNXR27707.
- 4-methyl-hexanoyl-ACP + H+ + Malonyl-[acyl-carrier protein] → 6-methyl-3-oxo-octanoyl-ACP + acyl carrier protein + CO2 in the cytoplasm. 4-methyl-hexanoyl-ACPmalonyl-[acyl-carrier-protein] C-acyltransferase (decarboxylating) (EC 2.3.1.41), encoded by ERR2230125.contigs.RAST.CDS.642 and (ERR2230125.contigs.RAST.CDS.893 or ERR2230125.contigs.RAST.CDS.3768 or ERR2230125.contigs.RAST.CDS.2798). MetaNetX MNXR47555.
- 6-methyl-3-oxo-octanoyl-ACP + H+ + NADPH ⇌ 6-methyl-3-hydroxy-octanoyl-ACP + NADP+ in the cytoplasm. 6-methyl-3-oxo-octanoyl-ACPNADP+ oxidoreductase (EC 1.1.1.100), encoded by ERR2230125.contigs.RAST.CDS.896 or ERR2230125.contigs.RAST.CDS.3482 or ERR2230125.contigs.RAST.CDS.870. MetaNetX MNXR27638.
- 6-methyl-3-hydroxy-octanoyl-ACP → 6-methyl-trans-oct-2-enoyl-ACP + H2O in the cytoplasm. 6-methyl-3-hydroxy-octanoyl-ACP hydro-lyase (EC 4.2.1.59), no gene assigned. MetaNetX MNXR27639.
- 6-methyl-trans-oct-2-enoyl-ACP + H+ + NADH → 6-methyl-octanoyl-ACP + NAD+ in the cytoplasm. 6-methyl-trans-oct-2-enoyl-ACPNAD+ oxidoreductase (A-specific) (EC 1.3.1.9), encoded by ERR2230125.contigs.RAST.CDS.2894. MetaNetX MNXR27708.
- 6-methyl-octanoyl-ACP + H+ + Malonyl-[acyl-carrier protein] → 8-methyl-3-oxo-decanoyl-ACP + acyl carrier protein + CO2 in the cytoplasm. 6-methyl-octanoyl-ACPmalonyl-[acyl-carrier-protein] C-acyltransferase (decarboxylating) (EC 2.3.1.41), encoded by (ERR2230125.contigs.RAST.CDS.893 or ERR2230125.contigs.RAST.CDS.2798 or ERR2230125.contigs.RAST.CDS.3768) and ERR2230125.contigs.RAST.CDS.642. MetaNetX MNXR47556.
- 8-methyl-3-oxo-decanoyl-ACP + H+ + NADPH ⇌ 8-methyl-3-hydroxy-decanoyl-ACP + NADP+ in the cytoplasm. 8-methyl-3-oxo-decanoyl-ACPNADP+ oxidoreductase (EC 1.1.1.100), encoded by ERR2230125.contigs.RAST.CDS.870 or ERR2230125.contigs.RAST.CDS.3482 or ERR2230125.contigs.RAST.CDS.896. MetaNetX MNXR27642.
- 8-methyl-3-hydroxy-decanoyl-ACP → 8-methyl-trans-dec-2-enoyl-ACP + H2O in the cytoplasm. 8-methyl-3-hydroxy-decanoyl-ACP hydro-lyase (EC 4.2.1.59), no gene assigned. MetaNetX MNXR27643.
- 8-methyl-trans-dec-2-enoyl-ACP + H+ + NADH → 8-methyl-decanoyl-ACP + NAD+ in the cytoplasm. 8-methyl-trans-dec-2-enoyl-ACPNAD+ oxidoreductase (A-specific) (EC 1.3.1.9), encoded by ERR2230125.contigs.RAST.CDS.2894. MetaNetX MNXR27709.
- 8-methyl-decanoyl-ACP + H+ + Malonyl-[acyl-carrier protein] → 10-methyl-3-oxo-dodecanoyl-ACP + acyl carrier protein + CO2 in the cytoplasm. 8-methyl-decanoyl-ACPmalonyl-[acyl-carrier-protein] C-acyltransferase (decarboxylating) (EC 2.3.1.41), encoded by ERR2230125.contigs.RAST.CDS.642 and (ERR2230125.contigs.RAST.CDS.3768 or ERR2230125.contigs.RAST.CDS.2798 or ERR2230125.contigs.RAST.CDS.893). MetaNetX MNXR47557.
- 10-methyl-3-oxo-dodecanoyl-ACP + H+ + NADPH ⇌ 10-methyl-3-hydroxy-dodecanoyl-ACP + NADP+ in the cytoplasm. 10-methyl-3-oxo-dodecanoyl-ACPNADP+ oxidoreductase (EC 1.1.1.100), encoded by ERR2230125.contigs.RAST.CDS.3482 or ERR2230125.contigs.RAST.CDS.870 or ERR2230125.contigs.RAST.CDS.896. MetaNetX MNXR27646.
- 10-methyl-3-hydroxy-dodecanoyl-ACP → 10-methyl-trans-dodec-2-enoyl-ACP + H2O in the cytoplasm. 10-methyl-3-hydroxy-dodecanoyl-ACP hydro-lyase (EC 4.2.1.59), no gene assigned. MetaNetX MNXR27647.
- 10-methyl-trans-dodec-2-enoyl-ACP + H+ + NADH → 10-methyl-dodecanoyl-ACP + NAD+ in the cytoplasm. 10-methyl-trans-dodec-2-enoyl-ACPNAD+ oxidoreductase (A-specific) (EC 1.3.1.9), encoded by ERR2230125.contigs.RAST.CDS.2894. MetaNetX MNXR27710.
- 4-methyl-pentanoyl-ACP + H+ + Malonyl-[acyl-carrier protein] → 6-methyl-3-oxo-heptanoyl-ACP + acyl carrier protein + CO2 in the cytoplasm. 4-methyl-pentanoyl-ACPmalonyl-[acyl-carrier-protein] C-acyltransferase (decarboxylating) (EC 2.3.1.41), encoded by (ERR2230125.contigs.RAST.CDS.2798 or ERR2230125.contigs.RAST.CDS.3768 or ERR2230125.contigs.RAST.CDS.893) and ERR2230125.contigs.RAST.CDS.642. MetaNetX MNXR47569.
- 6-methyl-3-oxo-heptanoyl-ACP + H+ + NADPH ⇌ 6-methyl-3-hydroxy-heptanoyl-ACP + NADP+ in the cytoplasm. 6-methyl-3-oxo-heptanoyl-ACPNADP+ oxidoreductase (EC 1.1.1.100), encoded by ERR2230125.contigs.RAST.CDS.896 or ERR2230125.contigs.RAST.CDS.3482 or ERR2230125.contigs.RAST.CDS.870. MetaNetX MNXR27688.
- Butyryl-ACP (n-C4:0ACP) + H+ + Malonyl-[acyl-carrier protein] → 3-Oxohexanoyl-[acyl-carrier protein] + acyl carrier protein + CO2 in the cytoplasm. 3-oxoacyl-[acyl-carrier-protein] synthase (n-C6:0) (EC 2.3.1.41), encoded by ERR2230125.contigs.RAST.CDS.642 and (ERR2230125.contigs.RAST.CDS.3768 or ERR2230125.contigs.RAST.CDS.2798 or ERR2230125.contigs.RAST.CDS.893). MetaNetX MNXR81385.
- 3-Oxohexanoyl-[acyl-carrier protein] + H+ + NADPH ⇌ (R)-3-Hydroxyhexanoyl-[acyl-carrier protein] + NADP+ in the cytoplasm. 3-oxoacyl-[acyl-carrier-protein] reductase (n-C6:0) (EC 1.1.1.100), encoded by ERR2230125.contigs.RAST.CDS.896 or ERR2230125.contigs.RAST.CDS.870 or ERR2230125.contigs.RAST.CDS.3482. MetaNetX MNXR68190.
- 6-methyl-heptanoyl-ACP + H+ + Malonyl-[acyl-carrier protein] → 8-methyl-3-oxo-nonanoyl-ACP + acyl carrier protein + CO2 in the cytoplasm. 6-methyl-heptanoyl-ACPmalonyl-[acyl-carrier-protein] C-acyltransferase (decarboxylating) (EC 2.3.1.41), encoded by ERR2230125.contigs.RAST.CDS.642 and (ERR2230125.contigs.RAST.CDS.893 or ERR2230125.contigs.RAST.CDS.3768 or ERR2230125.contigs.RAST.CDS.2798). MetaNetX MNXR47570.
- 8-methyl-3-oxo-nonanoyl-ACP + H+ + NADPH ⇌ 8-methyl-3-hydroxy-nonanoyl-ACP + NADP+ in the cytoplasm. 8-methyl-3-oxo-nonanoyl-ACPNADP+ oxidoreductase (EC 1.1.1.100), encoded by ERR2230125.contigs.RAST.CDS.3482 or ERR2230125.contigs.RAST.CDS.870 or ERR2230125.contigs.RAST.CDS.896. MetaNetX MNXR27692.
- H+ + Hexanoyl-ACP (n-C6:0ACP) + Malonyl-[acyl-carrier protein] → 3-Oxooctanoyl-[acyl-carrier protein] + acyl carrier protein + CO2 in the cytoplasm. 3-oxoacyl-[acyl-carrier-protein] synthase (n-C8:0) (EC 2.3.1.41), encoded by (ERR2230125.contigs.RAST.CDS.3768 or ERR2230125.contigs.RAST.CDS.2798 or ERR2230125.contigs.RAST.CDS.893) and ERR2230125.contigs.RAST.CDS.642. MetaNetX MNXR81386.
- 3-Oxooctanoyl-[acyl-carrier protein] + H+ + NADPH ⇌ (R)-3-Hydroxyoctanoyl-[acyl-carrier protein] + NADP+ in the cytoplasm. 3-oxoacyl-[acyl-carrier-protein] reductase (n-C8:0) (EC 1.1.1.100), encoded by ERR2230125.contigs.RAST.CDS.870 or ERR2230125.contigs.RAST.CDS.3482 or ERR2230125.contigs.RAST.CDS.896. MetaNetX MNXR68191.
- 8-methyl-nonanoyl-ACP + H+ + Malonyl-[acyl-carrier protein] → 10-methyl-3-oxo-undecanoyl-ACP + acyl carrier protein + CO2 in the cytoplasm. 8-methyl-nonanoyl-ACPmalonyl-[acyl-carrier-protein] C-acyltransferase (decarboxylating) (EC 2.3.1.41), encoded by (ERR2230125.contigs.RAST.CDS.893 or ERR2230125.contigs.RAST.CDS.2798 or ERR2230125.contigs.RAST.CDS.3768) and ERR2230125.contigs.RAST.CDS.642. MetaNetX MNXR47571.
- 10-methyl-3-oxo-undecanoyl-ACP + H+ + NADPH ⇌ 10-methyl-3-hydroxy-undecanoyl-ACP + NADP+ in the cytoplasm. 10-methyl-3-oxo-undecanoyl-ACPNADP+ oxidoreductase (EC 1.1.1.100), encoded by ERR2230125.contigs.RAST.CDS.870 or ERR2230125.contigs.RAST.CDS.3482 or ERR2230125.contigs.RAST.CDS.896. MetaNetX MNXR27696.
- Acetyl-ACP + H+ + Malonyl-[acyl-carrier protein] → acyl carrier protein + Acetoacetyl-ACP + CO2 in the cytoplasm. beta-ketoacyl-ACP synthase (EC 2.3.1.41), encoded by (ERR2230125.contigs.RAST.CDS.893 or ERR2230125.contigs.RAST.CDS.3768 or ERR2230125.contigs.RAST.CDS.2798) and ERR2230125.contigs.RAST.CDS.642. MetaNetX MNXR83172.
- Acetoacetyl-ACP + H+ + NADPH ⇌ (3R)-3-Hydroxyacyl-[acyl-carrier protein] + NADP+ in the cytoplasm. 3-oxoacyl-[acyl-carrier-protein] reductase (n-C4:0) (EC 1.1.1.100), encoded by ERR2230125.contigs.RAST.CDS.896 or ERR2230125.contigs.RAST.CDS.3482 or ERR2230125.contigs.RAST.CDS.870. MetaNetX MNXR74285.
- 10-methyl-trans-undec-2-enoyl-ACP + H+ + NADH → 10-methyl-undecanoyl-ACP + NAD+ in the cytoplasm. 10-methyl-trans-undec-2-enoyl-ACPNAD+ oxidoreductase (A-specific) (EC 1.3.1.9), encoded by ERR2230125.contigs.RAST.CDS.2894. MetaNetX MNXR27722.
- H+ + NADH + trans-Dodec-2-enoyl-[acyl-carrier protein] → Dodecanoyl-ACP (n-C12:0ACP) + NAD+ in the cytoplasm. enoyl-[acyl-carrier-protein] reductase (NADH) (n-C12:0) (EC 1.3.1.9), encoded by ERR2230125.contigs.RAST.CDS.2894. MetaNetX MNXR68770.
- 12-methyl-trans-tridec-2-enoyl-ACP + H+ + NADH → 12-methyl-tridecanoyl-ACP + NAD+ in the cytoplasm. 12-methyl-trans-tridec-2-enoyl-ACPNAD+ oxidoreductase (A-specific) (EC 1.3.1.9), encoded by ERR2230125.contigs.RAST.CDS.2894. MetaNetX MNXR27723.
- H+ + NADH + trans-Tetradec-2-enoyl-[acyl-carrier protein] → Myristoyl-ACP (n-C14:0ACP) + NAD+ in the cytoplasm. enoyl-[acyl-carrier-protein] reductase (NADH) (n-C14:0) (EC 1.3.1.9), encoded by ERR2230125.contigs.RAST.CDS.2894. MetaNetX MNXR68773.
- 14-methyl-trans-pentadec-2-enoyl-ACP + H+ + NADH → 14-methyl-pentadecanoyl-ACP + NAD+ in the cytoplasm. 14-methyl-trans-pentadec-2-enoyl-ACPNAD+ oxidoreductase (A-specific) (EC 1.3.1.9), encoded by ERR2230125.contigs.RAST.CDS.2894. MetaNetX MNXR27724.
- H+ + NADH + trans-Hexadec-2-enoyl-[acyl-carrier protein] → NAD+ + Palmitoyl-ACP (n-C16:0ACP) in the cytoplasm. enoyl-[acyl-carrier-protein] reductase (NADH) (n-C16:0) (EC 1.3.1.9), encoded by ERR2230125.contigs.RAST.CDS.2894. MetaNetX MNXR74372.
- H+ + NADH + trans-octadec-2-enoyl-[acyl-carrier protein] → NAD+ + Octadecanoyl-ACP (n-C18:0ACP) in the cytoplasm. enoyl-[acyl-carrier-protein] reductase (NADH) (n-C18:0) (EC 1.3.1.9), encoded by ERR2230125.contigs.RAST.CDS.2894. MetaNetX MNXR27738.
- But-2-enoyl-[acyl-carrier protein] + H+ + NADH → Butyryl-ACP (n-C4:0ACP) + NAD+ in the cytoplasm. enoyl-[acyl-carrier-protein] reductase (NADH) (n-C4:0) (EC 1.3.1.9), encoded by ERR2230125.contigs.RAST.CDS.2894.
- 4-methyl-trans-pent-2-enoyl-ACP + H+ + NADH → 4-methyl-pentanoyl-ACP + NAD+ in the cytoplasm. 4-methyl-trans-pent-2-enoyl-ACPNAD+ oxidoreductase (A-specific) (EC 1.3.1.9), encoded by ERR2230125.contigs.RAST.CDS.2894. MetaNetX MNXR27719.
- H+ + NADH + trans-Hex-2-enoyl-[acyl-carrier protein] → Hexanoyl-ACP (n-C6:0ACP) + NAD+ in the cytoplasm. enoyl-[acyl-carrier-protein] reductase (NADH) (n-C6:0) (EC 1.3.1.9), encoded by ERR2230125.contigs.RAST.CDS.2894. MetaNetX MNXR68780.
- 6-methyl-trans-hept-2-enoyl-ACP + H+ + NADH → 6-methyl-heptanoyl-ACP + NAD+ in the cytoplasm. 6-methyl-trans-hept-2-enoyl-ACPNAD+ oxidoreductase (A-specific) (EC 1.3.1.9), encoded by ERR2230125.contigs.RAST.CDS.2894. MetaNetX MNXR27720.
- H+ + NADH + trans-Oct-2-enoyl-[acyl-carrier protein] → NAD+ + Octanoyl-ACP (n-C8:0ACP) in the cytoplasm. enoyl-[acyl-carrier-protein] reductase (NADH) (n-C8:0) (EC 1.3.1.9), encoded by ERR2230125.contigs.RAST.CDS.2894. MetaNetX MNXR68782.
- 8-methyl-trans-non-2-enoyl-ACP + H+ + NADH → 8-methyl-nonanoyl-ACP + NAD+ in the cytoplasm. 8-methyl-trans-non-2-enoyl-ACPNAD+ oxidoreductase (A-specific) (EC 1.3.1.9), encoded by ERR2230125.contigs.RAST.CDS.2894. MetaNetX MNXR27721.
- (R)-3-hydroxybutanoyl-CoA(4-) ⇌ crotonoyl-CoA(4-) + H2O in the cytoplasm. 3-hydroxyacyl-CoA ((R)-3-hydroxybutanoyl-CoA) (EC 4.2.1.55), encoded by ERR2230125.contigs.RAST.CDS.2644. MetaNetX MNXR154.
- ATP + CoA + tetradecanoate (n-C14:0) → AMP + Diphosphate + Tetradecanoyl-CoA (n-C14:0CoA) in the cytoplasm. Fatty-Acid- Coenzyme A Ligase (Tetradecanoate) (EC 6.2.1.3), encoded by ERR2230125.contigs.RAST.CDS.2267 or ERR2230125.contigs.RAST.CDS.3499 or ERR2230125.contigs.RAST.CDS.242 or ERR2230125.contigs.RAST.CDS.874 or ERR2230125.contigs.RAST.CDS.2266 or ERR2230125.contigs.RAST.CDS.895 or ERR2230125.contigs.RAST.CDS.2411.
- ATP + CoA + Hexadecanoate (n-C16:0) → AMP + Palmitoyl-CoA (n-C16:0CoA) + Diphosphate in the cytoplasm. C160 Fatty Acid Activation (EC 6.2.1.3), encoded by ERR2230125.contigs.RAST.CDS.895 or ERR2230125.contigs.RAST.CDS.2411 or ERR2230125.contigs.RAST.CDS.2266 or ERR2230125.contigs.RAST.CDS.874 or ERR2230125.contigs.RAST.CDS.242 or ERR2230125.contigs.RAST.CDS.3499 or ERR2230125.contigs.RAST.CDS.2267.
- ATP + CoA + Hexadecenoate (n-C16:1) ⇌ AMP + Hexadecenoyl-CoA (n-C16:1CoA) + Diphosphate in the cytoplasm. Fatty-Acid- Coenzyme A Ligase (Hexadecenoate), encoded by ERR2230125.contigs.RAST.CDS.2266 or ERR2230125.contigs.RAST.CDS.2411 or ERR2230125.contigs.RAST.CDS.895 or ERR2230125.contigs.RAST.CDS.3499 or ERR2230125.contigs.RAST.CDS.2267 or ERR2230125.contigs.RAST.CDS.242 or ERR2230125.contigs.RAST.CDS.874. MetaNetX MNXR99156.
- ATP + CoA + octadecanoate (n-C18:0) → AMP + Diphosphate + Stearoyl-CoA (n-C18:0CoA) in the cytoplasm. C180 Fatty Acid Activation (EC 6.2.1.3), encoded by ERR2230125.contigs.RAST.CDS.242 or ERR2230125.contigs.RAST.CDS.874 or ERR2230125.contigs.RAST.CDS.2267 or ERR2230125.contigs.RAST.CDS.3499 or ERR2230125.contigs.RAST.CDS.2411 or ERR2230125.contigs.RAST.CDS.895 or ERR2230125.contigs.RAST.CDS.2266.
- ATP + CoA + octadecenoate (n-C18:1) → AMP + Octadecenoyl-CoA (n-C18:1CoA) + Diphosphate in the cytoplasm. C181 Fatty Acid Activation (EC 6.2.1.3), encoded by ERR2230125.contigs.RAST.CDS.2411 or ERR2230125.contigs.RAST.CDS.895 or ERR2230125.contigs.RAST.CDS.2266 or ERR2230125.contigs.RAST.CDS.242 or ERR2230125.contigs.RAST.CDS.874 or ERR2230125.contigs.RAST.CDS.3499 or ERR2230125.contigs.RAST.CDS.2267.
- ATP + CoA + Fatty acid (Anteiso-C15:0) ⇌ fa4coa,Anteiso-C15:0 CoA Anteisopentadecanoyl-CoA + AMP + Diphosphate in the cytoplasm. fatty-acid--CoA ligase (ANTEISO15) (EC 6.2.1.3), encoded by ERR2230125.contigs.RAST.CDS.3499 or ERR2230125.contigs.RAST.CDS.2267 or ERR2230125.contigs.RAST.CDS.242 or ERR2230125.contigs.RAST.CDS.874 or ERR2230125.contigs.RAST.CDS.2266 or ERR2230125.contigs.RAST.CDS.2411 or ERR2230125.contigs.RAST.CDS.895. MetaNetX MNXR27602.
- ATP + CoA + Fatty acid (Anteiso-C17:0) ⇌ fa12coa,Anteiso-C17:0 CoA Anteisoheptadecanoyl-CoA + AMP + Diphosphate in the cytoplasm. fatty-acid--CoA ligase (ANTEISO17) (EC 6.2.1.3), encoded by ERR2230125.contigs.RAST.CDS.874 or ERR2230125.contigs.RAST.CDS.242 or ERR2230125.contigs.RAST.CDS.3499 or ERR2230125.contigs.RAST.CDS.2267 or ERR2230125.contigs.RAST.CDS.2411 or ERR2230125.contigs.RAST.CDS.895 or ERR2230125.contigs.RAST.CDS.2266. MetaNetX MNXR27605.
- ATP + CoA + Fatty acid (Iso-C14:0) ⇌ AMP + fa1coa,Iso-C14:0 CoA Isotetradecanoyl-CoA + Diphosphate in the cytoplasm. fatty-acid--CoA ligase (ISO14) (EC 6.2.1.3), encoded by ERR2230125.contigs.RAST.CDS.2266 or ERR2230125.contigs.RAST.CDS.895 or ERR2230125.contigs.RAST.CDS.2411 or ERR2230125.contigs.RAST.CDS.3499 or ERR2230125.contigs.RAST.CDS.2267 or ERR2230125.contigs.RAST.CDS.874 or ERR2230125.contigs.RAST.CDS.242. MetaNetX MNXR27601.
- ATP + CoA + Fatty acid (Iso-C15:0) ⇌ AMP + fa3coa,Iso-C15:0 CoA Isopentadecanoyl-CoA + Diphosphate in the cytoplasm. fatty-acid--CoA ligase (ISO15) (EC 6.2.1.3), encoded by ERR2230125.contigs.RAST.CDS.242 or ERR2230125.contigs.RAST.CDS.874 or ERR2230125.contigs.RAST.CDS.3499 or ERR2230125.contigs.RAST.CDS.2267 or ERR2230125.contigs.RAST.CDS.2411 or ERR2230125.contigs.RAST.CDS.895 or ERR2230125.contigs.RAST.CDS.2266. MetaNetX MNXR27603.
- ATP + CoA + Fatty acid (iso-C16:0) ⇌ AMP + fa6coa,Iso-C16:0 CoA Isohexadecanoyl-CoA + Diphosphate in the cytoplasm. fatty-acid--CoA ligase (ISO16) (EC 6.2.1.3), encoded by ERR2230125.contigs.RAST.CDS.2266 or ERR2230125.contigs.RAST.CDS.2411 or ERR2230125.contigs.RAST.CDS.895 or ERR2230125.contigs.RAST.CDS.2267 or ERR2230125.contigs.RAST.CDS.3499 or ERR2230125.contigs.RAST.CDS.874 or ERR2230125.contigs.RAST.CDS.242. MetaNetX MNXR27604.
- ATP + CoA + Fatty acid (Iso-C17:0) ⇌ AMP + fa11coa, Iso-C17:0 CoA Isoheptadecanoyl-CoA + Diphosphate in the cytoplasm. fatty-acid--CoA ligase (ISO17) (EC 6.2.1.3), encoded by ERR2230125.contigs.RAST.CDS.2266 or ERR2230125.contigs.RAST.CDS.2411 or ERR2230125.contigs.RAST.CDS.895 or ERR2230125.contigs.RAST.CDS.3499 or ERR2230125.contigs.RAST.CDS.2267 or ERR2230125.contigs.RAST.CDS.242 or ERR2230125.contigs.RAST.CDS.874. MetaNetX MNXR27606.